Organism: Homo sapiens

Components:
- HOXC8 (Homeobox protein Hox-C8, UniProt P31273)
- ANK3 (Ankyrin-3, UniProt Q12955)
- MAPK8IP2 (C-Jun-amino-terminal kinase-interacting protein 2, UniProt Q13387)
- TTLL4 (Tubulin monoglutamylase TTLL4, UniProt Q14679)
- RAPGEF5 (Rap guanine nucleotide exchange factor 5, UniProt Q92565)
- ACBD6 (Acyl-CoA-binding domain-containing protein 6, UniProt Q9BR61)
- AHSP (Alpha-hemoglobin-stabilizing protein, UniProt Q9NZD4)
- MAPK8IP3 (C-Jun-amino-terminal kinase-interacting protein 3, UniProt Q9UPT6)
- MAPK8IP1 (C-Jun-amino-terminal kinase-interacting protein 1, UniProt Q9UQF2)

hu.MAP: huMAP3_13159.1
Evidence: machine learning method evidence used in automatic assertion (ECO:0008004)

Complex: Predicted complex ACBD6-AHSP-ANK3-HOXC8 and others
Complex Portal accession: CPX-20282